EMBL GEMs Legionella adelaidensis 1762 AUS E: Histidine metabolism
Organism: Legionella adelaidensis 1762 AUS E
5 reactions and 6 genes.
The model file names no subsystems; reactions are grouped by the subsystem or pathway that their identifiers have in BiGG, VMH, KEGG or MetaCyc, so a group may be only a fragment of its pathway.

- L-Histidine -> Ammonium + Urocanate in the cytosol. Histidase r (EC 4.3.1.3), encoded by WP_058461738.1.
- H2O + Urocanate -> 4-Imidazolone-5-propanoate in the cytosol. Urocanase (EC 4.2.1.49), encoded by WP_058461739.1.
- H2O + 4-Imidazolone-5-propanoate -> H+ + N-Formimidoyl-L-glutamate in the cytosol. Imidazolonepropionase (EC 3.5.2.7), encoded by WP_058461393.1.
- H+ + H2O + N-Formimidoyl-L-glutamate -> L-Glutamate + Formamide in the cytosol. Formimidoylglutamase (EC 3.5.3.8), encoded by WP_058461391.1.
- ATP + Alpha-D-Ribose 5-phosphate <-> AMP + H+ + 5-Phospho-alpha-D-ribose 1-diphosphate in the cytosol. Phosphoribosylpyrophosphate synthetase (EC 2.7.6.1), encoded by WP_058462069.1 or WP_058462395.1.